# Butanoate metabolism - Aricia agestis (brown argus)
KEGG pathway aage00650
Organism: Aricia agestis (brown argus) (Eukaryotes > Animals > Insects > Lepidoptera)
Genes are placed on KEGG's reference pathway by orthology. The organism may not use every step.
Class: Metabolism > Carbohydrate metabolism

## GABA (gamma-Aminobutyrate) shunt (module M00027, complete in this genome)
(1) L-Glutamate => 4-Aminobutanoate. L-Glutamate <=> 4-Aminobutanoate + CO2 (R00261, EC 4.1.1.15). Catalysed by glutamate decarboxylase: Gad1 (121738933).
(2) 4-Aminobutanoate <=> Succinate semialdehyde. 4-Aminobutanoate + 2-Oxoglutarate <=> Succinate semialdehyde + L-Glutamate (R01648, EC 2.6.1.19). Catalysed by 4-aminobutyrate aminotransferase / (S)-3-amino-2-methylpropionate transaminase: Gabat (121731676).
(3) Succinate semialdehyde => Succinate. Succinate semialdehyde + NAD+ + H2O <=> Succinate + NADH + H+ (R00713, EC 1.2.1.24). Catalysed by succinate-semialdehyde dehydrogenase: Ssadh (121734012).

## Ketone body biosynthesis, acetyl-CoA => acetoacetate/3-hydroxybutyrate/acetone (module M00088, partly present)
(1) Acetyl-CoA <=> Acetoacetyl-CoA. 2 Acetyl-CoA <=> CoA + Acetoacetyl-CoA (R00238, EC 2.3.1.9). Catalysed by acetyl-CoA C-acetyltransferase: Acat1 (121733570).
(2) Acetoacetyl-CoA + Acetyl-CoA => (S)-3-Hydroxy-3-methylglutaryl-CoA. (S)-3-Hydroxy-3-methylglutaryl-CoA + CoA <=> Acetyl-CoA + H2O + Acetoacetyl-CoA (R01978, EC 2.3.3.10). Catalysed by hydroxymethylglutaryl-CoA synthase: Hmg-s (121737252).
(3) (S)-3-Hydroxy-3-methylglutaryl-CoA => Acetoacetate + Acetyl-CoA. (S)-3-Hydroxy-3-methylglutaryl-CoA <=> Acetyl-CoA + Acetoacetate (R01360, EC 4.1.3.4). Catalysed by hydroxymethylglutaryl-CoA lyase: Hmgc (121730325).
(4) Acetoacetate <=> (R)-3-Hydroxybutanoate. (R)-3-Hydroxybutanoate + NAD+ <=> Acetoacetate + NADH + H+ (R01361, EC 1.1.1.30). Catalysed by 3-hydroxybutyrate dehydrogenase: 121733739, sro (121732183).
(5) From the product of step 3: Acetoacetate => Acetone. Reaction R01366. No gene is listed for this step.

## Further reactions
Acetoacetate <=> Acetoacetyl-CoA. Succinyl-CoA + Acetoacetate <=> Succinate + Acetoacetyl-CoA (R00410, EC 2.8.3.5). Catalysed by 3-oxoacid CoA-transferase: SCOT (121731139).
Butanoyl-CoA => Crotonoyl-CoA. Butanoyl-CoA + FAD <=> FADH2 + Crotonoyl-CoA (R01175, EC 1.3.8.1). Catalysed by butyryl-CoA dehydrogenase: Arc42 (121727895).
Crotonoyl-CoA <=> (S)-3-Hydroxybutanoyl-CoA. (S)-3-Hydroxybutanoyl-CoA <=> Crotonoyl-CoA + H2O (R03026, EC 4.2.1.17). Catalysed by enoyl-CoA hydratase: Echs1 (121732559); enoyl-CoA hydratase / long-chain 3-hydroxyacyl-CoA dehydrogenase: Mtpalpha (121737356).
(S)-3-Hydroxybutanoyl-CoA <=> Acetoacetyl-CoA. (S)-3-Hydroxybutanoyl-CoA + NAD+ <=> Acetoacetyl-CoA + NADH + H+ (R01975, EC 1.1.1.35). Catalysed by 3-hydroxyacyl-CoA dehydrogenase: 3HCD (121735573).
2-Oxoglutarate => 2-Hydroxyglutarate. 2-Hydroxyglutarate + FAD <=> 2-Oxoglutarate + FADH2 (R03534, EC 1.1.99.2). Catalysed by 2-hydroxyglutarate dehydrogenase: L2HGDH (121739593).

## Modules complete in this genome
GABA (gamma-Aminobutyrate) shunt (M00027)
